Cobalamin transport and metabolism - Rhodopseudomonas palustris BisB18
KEGG pathway rpc04980
Organism: Rhodopseudomonas palustris BisB18 (Prokaryotes > Bacteria > Alphaproteobacteria > Rhodopseudomonas)
Projected from a reference pathway through KEGG orthologs, so not all of it need apply to this organism.
Class: Organismal Systems > Digestive system

## Interactions and regulation (reference wiring, genes placed by orthology)
* RPC_4881 [MMAB] activates Cob(II)alamin by binding.
* Cobamide coenzyme activates RPC_1762 [MUT]/RPC_1760 [MUT].
* Cobamide coenzyme binds RPC_1754 [MMAA].
* RPC_1754 [MMAA] binds RPC_1762 [MUT]/RPC_1760 [MUT].

## Genes
* RPC_4881: ATP:cob(I)alamin adenosyltransferase [K00798; EC 2.5.1.17]
* RPC_1754: LAO/AO transport system ATPase [K07588; EC 3.6.5.-]
* RPC_1762: Methylmalonyl-CoA mutase [K01847; EC 5.4.99.2]
* RPC_1760: methylmalonyl-CoA mutase [K01847; EC 5.4.99.2]
* RPC_3735: methionine synthase (B12-dependent) [K00548; EC 2.1.1.13]
